Organism: Rhizobium gallicum bv. gallicum R602sp. Proteins placed by automatic annotation (unreviewed entries).

Sub-pathway: thiamine phosphate from 4-amino-2-methyl-5-diphosphomethylpyrimidine and 4-methyl-5-(2-phosphoethyl)-thiazole
Step 1 of 1: thiamine phosphate synthase (EC 2.5.1.3). Genes: thiE (RGR602_PC01288, A0A0B4XEY2)
  2-[(2R,5Z)-2-carboxy-4-methylthiazol-5(2H)-ylidene]ethyl phosphate + 4-amino-2-methyl-5-(diphosphooxymethyl)pyrimidine + 2 H(+) = thiamine phosphate + CO2 + diphosphate [RHEA:47844]
  4-methyl-5-(2-phosphooxyethyl)-thiazole + 4-amino-2-methyl-5-(diphosphooxymethyl)pyrimidine + H(+) = thiamine phosphate + diphosphate [RHEA:22328]
  2-(2-carboxy-4-methylthiazol-5-yl)ethyl phosphate + 4-amino-2-methyl-5-(diphosphooxymethyl)pyrimidine + 2 H(+) = thiamine phosphate + CO2 + diphosphate [RHEA:47848]

Not placed at a step:
Member: phosphomethylpyrimidine synthase (EC 4.1.99.17). Genes: thiC (RGR602_PC01292, A0A0B4XBC4)
  5-amino-1-(5-phospho-beta-D-ribosyl)imidazole + S-adenosyl-L-methionine = 4-amino-2-methyl-5-(phosphooxymethyl)pyrimidine + CO + 5'-deoxyadenosine + formate + L-methionine + 3 H(+) [RHEA:24840]
Member: thiazole synthase (EC 2.8.1.10). Genes: thiG (RGR602_PC01289, A0A0B4XDZ2)
  [ThiS sulfur-carrier protein]-C-terminal-Gly-aminoethanethioate + 2-iminoacetate + 1-deoxy-D-xylulose 5-phosphate = [ThiS sulfur-carrier protein]-C-terminal Gly-Gly + 2-[(2R,5Z)-2-carboxy-4-methylthiazol-5(2H)-ylidene]ethyl phosphate + 2 H2O + H(+) [RHEA:26297]
Member: aminopyrimidine aminohydrolase (EC 3.5.99.2). Genes: RGR602_PC01517 (A0A0B4XFX5)
  4-amino-5-aminomethyl-2-methylpyrimidine + H2O = 4-amino-5-hydroxymethyl-2-methylpyrimidine + NH4(+) [RHEA:31799]
  thiamine + H2O = 5-(2-hydroxyethyl)-4-methylthiazole + 4-amino-5-hydroxymethyl-2-methylpyrimidine + H(+) [RHEA:17509]
Other members. Genes: thiD (RGR602_PC01061, A0A0B4XF48), thiO (RGR602_PC01291, A0A0B4XF93)

Pathway: thiamine diphosphate biosynthesis (cofactor biosynthesis) in Rhizobium gallicum bv. gallicum R602sp.
